FAD biosynthesis in Mycoplasma anserisalpingitidis

Class: Cofactor biosynthesis. Proteins placed by automatic annotation (unreviewed entries).

Sub-pathway: FAD from FMN
Step 1 of 1: FAD synthase (EC 2.7.7.2). Genes: FRW55_03910 (A0A5B8JY89)
  FMN + ATP + H(+) = FAD + diphosphate [RHEA:17237]
